A KEGG organism pathway
Organism: Phycobium rhodophyticola (Prokaryotes > Bacteria > Alphaproteobacteria > Phycobium)
Derived from the reference map by orthology, which does not show that the pathway is active here.
Only part of this genome's gene assignments is listed here.

[Genes]
  moaB (N4R57_03925): molybdopterin adenylyltransferase [K03638; EC 2.7.7.75]

Name of this pathway: Sulfur relay system - Phycobium rhodophyticola
KEGG pathway prhd04122
Class: Genetic Information Processing > Folding, sorting and degradation
